Organism: Panurus biarmicus. Proteins placed by automatic annotation (unreviewed entries).

Member: 4-hydroxybenzoate polyprenyltransferase (EC 2.5.1.39). Genes: Ubiad1 (PANBIA_R01912, A0A7K6M3K5)
  menadiol + (2E,6E,10E)-geranylgeranyl diphosphate = menaquinol-4 + diphosphate [RHEA:74083]
  all-trans-decaprenyl diphosphate + 4-hydroxybenzoate = 4-hydroxy-3-(all-trans-decaprenyl)benzoate + diphosphate [RHEA:44564]

Pathway: menaquinone biosynthesis (quinol/quinone metabolism) in Panurus biarmicus.
